Butanoate metabolism in Clostridium fessum

Class: Lipid metabolism. Proteins placed by automatic annotation (unreviewed entries).

Member. Genes: C7U56_11650 (A0A2T3FME7)
  butanoate + acetyl-CoA = butanoyl-CoA + acetate [RHEA:30071]
Other members. Genes: C7U56_11665 (A0A2T3FME3)
